Riboflavin/FAD biosynthesis in Alcanivorax borkumensis SK2

Genome GCF_000009365.1 (Gammaproteobacteria); 7 of 12 orthologous groups present.

- ribA, GTP cyclohydrolase II (COG0807; EC 3.5.4.25): ABO_RS11155 (WP_011589450.1, 369 aa)
- RibD1, Diaminohydroxyphosphoribosylaminopyrimidine deaminase (COG0117; EC 3.5.4.26): ABO_RS11165 (WP_011589452.1, 377 aa)
- RibD2, 5-amino-6-(5-phosphoribosylamino)uracil reductase (COG1985; EC 1.1.1.193): ABO_RS11165 (WP_011589452.1, 377 aa)
- RibB, 3,4-dihydroxy-2-butanone 4-phosphate synthase (COG0108; EC 4.1.99.12): ABO_RS11155 (WP_011589450.1, 369 aa)
- RibE, 6,7-dimethyl-8-ribityllumazine synthase (COG0054; EC 2.5.1.78): ABO_RS11150 (WP_011589449.1, 156 aa)
- RibC, Riboflavin synthase (COG0307; EC 2.5.1.9): ABO_RS11160 (WP_011589451.1, 221 aa)
- RibF1, FAD synthase (COG0196; EC 2.7.7.2): ABO_RS02375 (WP_011587744.1, 325 aa)
Not found in this genome: gch3 (COG2429), ArfB (COG1402), RibCA (COG1731), RifK (COG1339), RibL (COG0615)
